One subsystem of Aeromonas_bestiarum_S27_bc27_testmultiplegenomes (TheMEMOLab/SalmonMicrobialGenomeAtlas_SMGA), a genome-scale metabolic model of Aeromonas bestiarum: 4 reactions and 4 genes.

reaction | equation | compartment | EC | gene rule | PMID
Adenine Phosphoribosyltransferase | Adenine + 5-Phospho-alpha-D-ribose 1-diphosphate -> AMP + Diphosphate | cytosol | 2.4.2.7, 2.4.2.8 | Aeromonas_bestiarum_S27_bc27__testmultiplegenomes.RAST.CDS.615 | -
Guanine Phosphoribosyltransferase | Guanine + 5-Phospho-alpha-D-ribose 1-diphosphate -> GMP + Diphosphate | cytosol | 2.4.2.22, 2.4.2.7, 2.4.2.8 | Aeromonas_bestiarum_S27_bc27__testmultiplegenomes.RAST.CDS.2309 or Aeromonas_bestiarum_S27_bc27__testmultiplegenomes.RAST.CDS.2205 | -
Hypoxanthine Phosphoribosyltransferase (Hypoxanthine) | Hypoxanthine + 5-Phospho-alpha-D-ribose 1-diphosphate -> IMP + Diphosphate | cytosol | 2.4.2.8 | Aeromonas_bestiarum_S27_bc27__testmultiplegenomes.RAST.CDS.2309 | -
uracil phosphoribosyltransferase | 5-Phospho-alpha-D-ribose 1-diphosphate + uracil -> Diphosphate + UMP | cytosol | 2.4.2.9 | Aeromonas_bestiarum_S27_bc27__testmultiplegenomes.RAST.CDS.1419 | -

Subsystem: Nucleotide salvage pathway